Organism: Solanum lycopersicum
Source: MapMan bin assignment (MapMan store resource 539)

Genes assigned to this bin (5):
- Solyc03g120470
- LOC101268762 (tRNase Z TRZ2, chloroplastic)
- LOC101245927 (tRNAse Z TRZ4, mitochondrial-like)
- Solyc10g079670
- LOC101247202 (nuclear ribonuclease Z)

MapMan bin: RNA processing > RNA modification > tRNA maturation > endoribonuclease (RNase Z)
Identifier: 16.2.4.5
Parent bin: RNA processing > RNA modification > tRNA maturation
